# External stimuli response > toxic compounds > arsenic > vacuolar sequestration

Organism: Quercus lobata
Source: MapMan bin assignment (PLAZA 5.0)

External stimuli response > toxic compounds > arsenic > vacuolar sequestration > glutathione S-conjugate transporter (3):
- LOC115991185 (ABC transporter C family member 2-like)
- LOC115991729 (ABC transporter C family member 12-like)
- QL05p053953

Identifier: 26.7.2.4
Parent bin: External stimuli response > toxic compounds > arsenic
Child terms with annotated genes: External stimuli response > toxic compounds > arsenic > vacuolar sequestration > glutathione S-conjugate transporter (3)
